MapMan bin: Protein homeostasis > ubiquitin-proteasome system > membrane-associated protein degradation > ER-associated protein degradation (ERAD) > substrate processing > E4 multiubiquitination enzyme (UFD2)
Species: Brassica rapa
Database: MapMan bin assignment (PLAZA 5.0)
Identifier: 19.2.4.2.3.1
Parent bin: Protein homeostasis > ubiquitin-proteasome system > membrane-associated protein degradation > ER-associated protein degradation (ERAD) > substrate processing

Genes assigned to this bin (2):
- BraA02t05272Z
- BraA10t44416Z
